# RNA processing > pre-mRNA splicing > U2-type-intron-specific major spliceosome > U2 small nuclear ribonucleoprotein particle (snRNP) > splicing factor 3B complex > component SF3B5

Organism: Coffea canephora
Source: MapMan bin assignment (PLAZA 5.0)

Genes assigned to this bin (1):
- Cc03_g05640

Identifier: 16.2.1.2.4.5
Parent bin: RNA processing > pre-mRNA splicing > U2-type-intron-specific major spliceosome > U2 small nuclear ribonucleoprotein particle (snRNP) > splicing factor 3B complex
